Organism: Ensifer oleiphilus. Proteins placed by automatic annotation (unreviewed entries).

Sub-pathway: GMP from XMP (L-Gln route)
Step 1 of 1: GMP synthase (glutamine-hydrolyzing) (EC 6.3.5.2). Genes: guaA (HT585_01155, A0A7Y6Q1P4)
  XMP + L-glutamine + ATP + H2O = GMP + L-glutamate + AMP + diphosphate + 2 H(+) [RHEA:11680]

Pathway: GMP biosynthesis (purine metabolism) in Ensifer oleiphilus.
